Glycerophospholipid metabolism in unclassified Flavonifractor (metagenomic species pangenome msp_1519)
Subsystem of Gut microbiome atlas model msp_1519, a genome-scale metabolic model of unclassified Flavonifractor (metagenomic species pangenome msp_1519). It holds 7 reactions.
The model file names no subsystems; reactions are grouped by the subsystem or pathway that their identifiers have in BiGG, VMH, KEGG or MetaCyc, so a group may be only a fragment of its pathway.

1. Ethanolamine ammonia-lyase, EC 4.3.1.7
   Aminoethanol => NH3 + Acetaldehyde  (cytosol)

2. CTP:phosphatidate cytidyltransferase, EC 2.7.7.41
   CTP + 1,2-diacyl-sn-glycerol 3-phosphate <=> PPi + CDP-diacylglycerol  (cytosol)

3. CDPdiacylglycerol:sn-glycerol-3-phosphate 3-phosphatidyltransferase, EC 2.7.8.5
   Glycerol-3-phosphate + CDP-diacylglycerol => CMP + Phosphatidylglycerophosphate  (cytosol)

4. rxn06081, EC 2.7.8.-
   CDP-diacylglycerol + Phosphatidylglycerol => CMP + Cardiolipin  (cytosol)

5. cardiolipin synthase, EC 2.7.8.-
   2 Phosphatidylglycerol <=> Glycerol + Cardiolipin  (cytosol)

6. sn-Glycerol-3-phosphate:NAD+ 2-oxidoreductase, EC 1.1.1.8, 1.1.1.94, 1.1.1.261
   NADH + H+ + Glycerone-phosphate => NAD + Glycerol-3-phosphate  (cytosol)

7. sn-Glycerol-3-phosphate:(acceptor) 2-oxidoreductase, EC 1.1.99.5
   FAD + Glycerol-3-phosphate <=> Glycerone-phosphate + FADH2  (cytosol)